RNA processing > organelle machinery > pre-mRNA splicing > mitochondrial RNA splicing > splicing factor (RUG3)
Malus domestica, MapMan bin assignment (PLAZA 5.0)

Identifier: 16.11.4.2.2
Parent bin: RNA processing > organelle machinery > pre-mRNA splicing > mitochondrial RNA splicing

Genes assigned to this bin (2):
- MD17G1130900
- MD09G1144200
